Inositol phosphate metabolism - Sinorhizobium chiapasense
KEGG pathway schp00562
Organism: Sinorhizobium chiapasense (Prokaryotes > Bacteria > Alphaproteobacteria > Sinorhizobium)
Projected from a reference pathway through KEGG orthologs, so not all of it need apply to this organism.
Class: Metabolism > Carbohydrate metabolism

Reactions
  1D-myo-Inositol 3-phosphate => myo-Inositol. 1D-myo-Inositol 3-phosphate + H2O <=> myo-Inositol + Orthophosphate (R01187, EC 3.1.3.25). Catalysed by myo-inositol-1(or 4)-monophosphatase: RB548_02720, RB548_15595, RB548_29885.
  Inositol 1-phosphate => myo-Inositol. Inositol 1-phosphate + H2O <=> myo-Inositol + Orthophosphate (R01185, EC 3.1.3.25). Catalysed by myo-inositol-1(or 4)-monophosphatase: RB548_02720, RB548_15595, RB548_29885.
  myo-Inositol <=> 2,4,6/3,5-Pentahydroxycyclohexanone. myo-Inositol + NAD+ <=> 2,4,6/3,5-Pentahydroxycyclohexanone + NADH + H+ (R01183, EC 1.1.1.18). Catalysed by myo-inositol 2-dehydrogenase / D-chiro-inositol 1-dehydrogenase: iolG (RB548_13925), RB548_23120, RB548_31590.
  2,4,6/3,5-Pentahydroxycyclohexanone <=> 3D-3,5/4-Trihydroxycyclohexane-1,2-dione. 2,4,6/3,5-Pentahydroxycyclohexanone <=> 3D-3,5/4-Trihydroxycyclohexane-1,2-dione + H2O (R02782, EC 4.2.1.44). Catalysed by inosose dehydratase: iolE (RB548_20530), RB548_25295.
  3D-3,5/4-Trihydroxycyclohexane-1,2-dione => 5-Deoxy-D-glucuronate. 3D-3,5/4-Trihydroxycyclohexane-1,2-dione + H2O <=> 5-Deoxy-D-glucuronate (R08603, EC 3.7.1.22). Catalysed by 3D-(3,5/4)-trihydroxycyclohexane-1,2-dione acylhydrolase (decyclizing): iolD (RB548_20535).
  5-Deoxy-D-glucuronate <=> 2-Deoxy-5-keto-D-gluconic acid (R08503, EC 5.3.1.30). Catalysed by 5-deoxy-glucuronate isomerase: iolB (RB548_20525).
  2-Deoxy-5-keto-D-gluconic acid => 2-Deoxy-5-keto-D-gluconic acid 6-phosphate. 2-Deoxy-5-keto-D-gluconic acid + ATP <=> 2-Deoxy-5-keto-D-gluconic acid 6-phosphate + ADP (R05661, EC 2.7.1.92). Catalysed by 5-dehydro-2-deoxygluconokinase: iolC (RB548_20540).
  3-Oxopropanoate => Acetyl-CoA. 3-Oxopropanoate + CoA + NAD+ <=> Acetyl-CoA + CO2 + NADH + H+ (R00705, EC 1.2.1.18, 1.2.1.27). Catalysed by malonate-semialdehyde dehydrogenase (acetylating) / methylmalonate-semialdehyde dehydrogenase: RB548_02190.
  3-Oxopropanoate => Acetyl-CoA. 3-Oxopropanoate + CoA + NADP+ <=> Acetyl-CoA + CO2 + NADPH + H+ (R00706, EC 1.2.1.18). Catalysed by malonate-semialdehyde dehydrogenase (acetylating) / methylmalonate-semialdehyde dehydrogenase: RB548_02190.
  Glycerone phosphate => D-Glyceraldehyde 3-phosphate. D-Glyceraldehyde 3-phosphate <=> Glycerone phosphate (R01015, EC 5.3.1.1). Catalysed by triosephosphate isomerase (TIM): tpiA (RB548_06390).
  myo-Inositol 4-phosphate => myo-Inositol. myo-Inositol 4-phosphate + H2O <=> myo-Inositol + Orthophosphate (R01186, EC 3.1.3.25). Catalysed by myo-inositol-1(or 4)-monophosphatase: RB548_02720, RB548_15595, RB548_29885.
  1D-chiro-Inositol <=> 1-Keto-D-chiro-inositol. 1D-chiro-Inositol + NAD+ <=> 1-Keto-D-chiro-inositol + NADH + H+ (R09951, EC 1.1.1.369). Catalysed by myo-inositol 2-dehydrogenase / D-chiro-inositol 1-dehydrogenase: iolG, RB548_23120, RB548_31590.
  1-Keto-D-chiro-inositol <=> 2,4,6/3,5-Pentahydroxycyclohexanone (R09952, EC 5.3.99.11). Catalysed by 2-keto-myo-inositol isomerase: RB548_26440.
